Lelliottia_amnigena_S47_bc47_testmultiplegenomes (TheMEMOLab/SalmonMicrobialGenomeAtlas_SMGA): Folate biosynthesis
Organism: Lelliottia amnigena
15 reactions and 15 genes.
The model file names no subsystems; reactions are grouped by the subsystem or pathway that their identifiers have in BiGG, VMH, KEGG or MetaCyc, so a group may be only a fragment of its pathway.

1. GTP 8 9 hydrolase, EC 3.5.4.16
   H2O + GTP → Formamidopyrimidine nucleoside triphosphate  (cytosol)
   Genes: Lelliottia_amnigena_S47_bc47__testmultiplegenomes.RAST.CDS.418

2. formamidopyrimidine nucleoside triphosphate amidohydrolase, EC 3.5.4.16
   H2O + Formamidopyrimidine nucleoside triphosphate ⇌ H+ + Formate + 2,5-Diaminopyrimidine nucleoside triphosphate  (cytosol)
   Genes: Lelliottia_amnigena_S47_bc47__testmultiplegenomes.RAST.CDS.418

3. 2 5 Diaminopyrimidine nucleoside triphosphate mutase, EC 3.5.4.16
   2,5-Diaminopyrimidine nucleoside triphosphate ⇌ 2,5-Diamino-6-(5-triphosphoryl-3,4-trihydroxy-2-oxopentyl)- amino-4-oxopyrimidine  (cytosol)
   Genes: Lelliottia_amnigena_S47_bc47__testmultiplegenomes.RAST.CDS.418

4. 2 Amino 4 hydroxy 6 erythro 1 2 3 trihydroxypropyl dihydropteridine triphosphate hydrolase, EC 3.5.4.16
   2,5-Diamino-6-(5-triphosphoryl-3,4-trihydroxy-2-oxopentyl)- amino-4-oxopyrimidine → H2O + 2-Amino-4-hydroxy-6-(erythro-1,2,3-trihydroxypropyl)dihydropteridine triphosphate  (cytosol)
   Genes: Lelliottia_amnigena_S47_bc47__testmultiplegenomes.RAST.CDS.2503 or Lelliottia_amnigena_S47_bc47__testmultiplegenomes.RAST.CDS.418

5. 2 Amino 4 hydroxy 6 erythro 1 2 3 trihydroxypropyl dihydropteridine triphosphate phosphohydrolase alkaline optimum, EC 3.1.3.1
   3 H2O + 2-Amino-4-hydroxy-6-(erythro-1,2,3-trihydroxypropyl)dihydropteridine triphosphate → 3 H+ + 3 Phosphate + Dihydroneopterin  (cytosol)
   Genes: Lelliottia_amnigena_S47_bc47__testmultiplegenomes.RAST.CDS.2904 or Lelliottia_amnigena_S47_bc47__testmultiplegenomes.RAST.CDS.2903

6. 2 amino 4 hydroxy 6 D erythro 1 2 3 trihydroxypropyl 7 8 dihydropteridine glycolaldehyde lyase, EC 4.1.2.25
   Dihydroneopterin ⇌ Glycolaldehyde + 6-hydroxymethyl dihydropterin  (cytosol)
   Genes: Lelliottia_amnigena_S47_bc47__testmultiplegenomes.RAST.CDS.4672

7. 2 amino 4 hydroxy 6 hydroxymethyl 7 8 dihydropteridine 4 aminobenzoate 2 amino 4 hydroxydihydropteridine 6 methenyltransferase, EC 2.5.1.15
   4-Aminobenzoate + 6-hydroxymethyl dihydropterin ⇌ H2O + Dihydropteroate  (cytosol)
   Genes: Lelliottia_amnigena_S47_bc47__testmultiplegenomes.RAST.CDS.4539 or Lelliottia_amnigena_S47_bc47__testmultiplegenomes.RAST.CDS.3051

8. 7 8 dihydropteroate L glutamate ligase ADP forming, EC 6.3.2.12, 6.3.2.17
   ATP + L-Glutamate + Dihydropteroate → H+ + ADP + Phosphate + 7,8-Dihydrofolate  (cytosol)
   Genes: (Lelliottia_amnigena_S47_bc47__testmultiplegenomes.RAST.CDS.283 or Lelliottia_amnigena_S47_bc47__testmultiplegenomes.RAST.CDS.282) and (Lelliottia_amnigena_S47_bc47__testmultiplegenomes.RAST.CDS.283 or Lelliottia_amnigena_S47_bc47__testmultiplegenomes.RAST.CDS.282)

9. ATP 2 amino 4 hydroxy 6 hydroxymethyl 7 8 dihydropteridine 6 pyrophosphotransferase, EC 2.7.6.3
   ATP + 6-hydroxymethyl dihydropterin → H+ + AMP + 6-hydroxymethyl-dihydropterin pyrophosphate  (cytosol)
   Genes: Lelliottia_amnigena_S47_bc47__testmultiplegenomes.RAST.CDS.3051

10. 2 amino 4 hydroxy 6 hydroxymethyl 7 8 dihydropteridine diphosphate 4 aminobenzoate 2 amino 4 hydroxydihydropteridine 6 methenyltransferase, EC 2.5.1.15
   4-Aminobenzoate + 6-hydroxymethyl-dihydropterin pyrophosphate → H+ + Diphosphate + Dihydropteroate  (cytosol)
   Genes: Lelliottia_amnigena_S47_bc47__testmultiplegenomes.RAST.CDS.4539 or Lelliottia_amnigena_S47_bc47__testmultiplegenomes.RAST.CDS.3051

11. R04638, EC 3.6.1.-, 3.6.1.67
   H2O + 2-Amino-4-hydroxy-6-(erythro-1,2,3-trihydroxypropyl)dihydropteridine triphosphate → 2 H+ + Diphosphate + Dihydroneopterin monophosphate  (cytosol)
   Genes: Lelliottia_amnigena_S47_bc47__testmultiplegenomes.RAST.CDS.832

12. chorismate L glutamine aminotransferase, EC 2.6.1.85
   L-Glutamine + Chorismate ⇌ L-Glutamate + 4-amino-4-deoxychorismate  (cytosol)
   Genes: Lelliottia_amnigena_S47_bc47__testmultiplegenomes.RAST.CDS.4341 or (Lelliottia_amnigena_S47_bc47__testmultiplegenomes.RAST.CDS.899 or Lelliottia_amnigena_S47_bc47__testmultiplegenomes.RAST.CDS.898)

13. 4 amino 4 deoxychorismate pyruvate lyase, EC 4.1.3.38
   4-amino-4-deoxychorismate → H+ + Pyruvate + 4-Aminobenzoate  (cytosol)
   Genes: Lelliottia_amnigena_S47_bc47__testmultiplegenomes.RAST.CDS.2070

14. 5 6 7 8 tetrahydrobiopterin NAD plus oxidoreductase, EC 1.5.1.34, 1.6.99.7
   H+ + NADH + 6,7-Dihydrobiopterin ⇌ NAD+ + Tetrahydrobiopterin  (cytosol)
   Genes: Lelliottia_amnigena_S47_bc47__testmultiplegenomes.RAST.CDS.2682

15. 5 6 7 8 tetrahydrobiopterin NADP plus oxidoreductase, EC 1.5.1.34
   H+ + NADPH + 6,7-Dihydrobiopterin ⇌ NADP+ + Tetrahydrobiopterin  (cytosol)
   Genes: Lelliottia_amnigena_S47_bc47__testmultiplegenomes.RAST.CDS.2682